One subsystem of AGORA2 Staphylococcus capitis SK14, a genome-scale metabolic model of Staphylococcus capitis SK14, version 2.01: 9 reactions and 14 genes.

- L-arabinitol + Nicotinamide adenine dinucleotide phosphate <-> L-arabinose + proton + Nicotinamide adenine dinucleotide phosphate - reduced in the cytosol. L-arabinitol:NADP oxidoreductase (EC 1.1.1.21), encoded by STACA0001_RS03225 or STACA0001_RS06760. MetaNetX MNXR757.
- L-arabinose <-> L-Ribulose in the cytosol. L-arabinose isomerase (EC 5.3.1.4), encoded by WP_037579155.1 or WP_002436369.1 or STACA0001_RS10350. MetaNetX MNXR5440.
- 2-Dehydro-3-deoxy-D-gluconate + ATP -> 2-Dehydro-3-deoxy-D-gluconate 6-phosphate + ADP + proton in the cytosol. 2-dehydro-3-deoxygluconokinase (EC 2.7.1.178, 2.7.1.45), encoded by STACA0001_RS08675.
- D-ribose <-> D-ribulose in the cytosol. D ribose aldose ketose isomerase, encoded by STACA0001_RS04545 or WP_002433910.1. MetaNetX MNXR71594.
- L-Galactono-1,4-lactone + O2 <-> L-ascorbate + Hydrogen peroxide + proton in the cytosol. L-Galactono-1,4-lactone:oxygen 3-oxidoreductase, encoded by WP_002434806.1.
- gamma-D-Galactonolactone + Water <-> D-Galactonate + proton in the cytosol. D-Galactono-1,4-lactone hydroxyacylhydrolase, encoded by WP_002436815.1.
- ATP + D-Galacturonate <-> ADP + D-Galacturonate 1-phosphate in the cytosol. ATP:D-galacturonate 1-phosphotransferase, encoded by WP_002436118.1.
- L-Ribulose 5-phosphate <-> L-Xylulose 5-phosphate in the cytosol. L-ribulose-5-phosphate 3-epimerase (EC 5.1.3.22, 5.-.-.-), encoded by 553212.3.1583_38.peg. MetaNetX MNXR5347.
- aldehydo-D-xylose <-> D-xylulose in the cytosol. xylose isomerase (EC 5.3.1.5), encoded by STACA0001_RS02445 or WP_002433131.1. MetaNetX MNXR93714.

Genes: STACA0001_RS03225, STACA0001_RS06760, WP_037579155.1, WP_002436369.1, STACA0001_RS10350, STACA0001_RS08675, STACA0001_RS04545, WP_002433910.1, WP_002434806.1, WP_002436815.1, WP_002436118.1, 553212.3.1583_38.peg, STACA0001_RS02445, WP_002433131.1

Subsystem: Pentose and glucuronate interconversions